One subsystem of EMBL GEMs Dermatophilus congolensis DSM 44180 NBRC 105199, a genome-scale metabolic model of Dermatophilus congolensis DSM 44180 NBRC 105199: 38 reactions and 22 genes.
The model file names no subsystems; reactions are grouped by the subsystem or pathway that their identifiers have in BiGG, VMH, KEGG or MetaCyc, so a group may be only a fragment of its pathway.

1. 4 aminobutyrate reversible transport in via proton symport
   4-Aminobutanoate [extracellular space] + H+ [extracellular space] <-> 4-Aminobutanoate [cytosol] + H+ [cytosol]
   Genes: WP_034401494.1

2. Acetaldehyde reversible transport
   Acetaldehyde [extracellular space] <-> Acetaldehyde [cytosol]
   Genes: none (spontaneous)

3. N-acetylneuraminate proton symport
   N-Acetylneuraminate [extracellular space] + H+ [extracellular space] -> N-Acetylneuraminate [cytosol] + H+ [cytosol]
   Genes: CKV89_RS01520

4. L alanine reversible transport via proton symport
   L-Alanine [extracellular space] + H+ [extracellular space] <-> L-Alanine [cytosol] + H+ [cytosol]
   Genes: CKV89_RS00030 or CKV89_RS00225

5. D arabinose reversible transport
   D Arabinose [extracellular space] <-> D Arabinose [cytosol]

6. L arganine reversible transport via proton symport
   L-Arginine [extracellular space] + H+ [extracellular space] -> L-Arginine [cytosol] + H+ [cytosol]
   Genes: CKV89_RS06945 or (CKV89_RS06945 and WP_084440944.1)

7. L-asparate transport via proton symport (3 H)
   L-Aspartate [extracellular space] + 3 H+ [extracellular space] -> L-Aspartate [cytosol] + 3 H+ [cytosol]
   Genes: CKV89_RS03575

8. Benzoate transport (diffusion)
   Benzoate [extracellular space] <-> Benzoate [cytosol]
   Genes: none (spontaneous)

9. Choline transport via proton symport
   Choline [extracellular space] + H+ [extracellular space] <-> Choline [cytosol] + H+ [cytosol]
   Genes: WP_084441448.1

10. CO2 transporter via diffusion
   CO2 [extracellular space] <-> CO2 [cytosol]
   Genes: none (spontaneous)

11. D lactate transport via proton symport
   H+ [extracellular space] + D-Lactate [extracellular space] <-> H+ [cytosol] + D-Lactate [cytosol]
   Genes: CKV89_RS05335

12. Ethanolamine transport via diffusion  extracellular
   Ethanolamine [extracellular space] <-> Ethanolamine [cytosol]

13. Fumarate transport via proton symport (3 H)
   Fumarate [extracellular space] + 3 H+ [extracellular space] -> Fumarate [cytosol] + 3 H+ [cytosol]
   Genes: CKV89_RS03575

14. Glycolate transport via proton symport, reversible
   Glycolate [extracellular space] + H+ [extracellular space] <-> Glycolate [cytosol] + H+ [cytosol]
   Genes: CKV89_RS05335

15. Glycerol transport via channel
   Glycerol [cytosol] <-> Glycerol [extracellular space]
   Genes: CKV89_RS04830

16. Glycine reversible transport via proton symport
   Glycine [extracellular space] + H+ [extracellular space] <-> Glycine [cytosol] + H+ [cytosol]
   Genes: CKV89_RS00030

17. Guanine reversible transport via proton symport
   Guanine [extracellular space] + H+ [extracellular space] -> Guanine [cytosol] + H+ [cytosol]
   Genes: CKV89_RS04485

18. H2O transport via diffusion
   H2O [extracellular space] <-> H2O [cytosol]
   Genes: none (spontaneous)

19. H2St
   Hydrogen sulfide [extracellular space] <-> Hydrogen sulfide [cytosol]
   Genes: none (spontaneous)

20. Hypoxanthine reversible transport via proton symport
   H+ [extracellular space] + Hypoxanthine [extracellular space] -> H+ [cytosol] + Hypoxanthine [cytosol]
   Genes: CKV89_RS04485

21. L-idonate transport via proton symport, reversible, EC 3.6.3
   H+ [extracellular space] + L-Idonate [extracellular space] <-> H+ [cytosol] + L-Idonate [cytosol]
   Genes: CKV89_RS03435

22. Potassium reversible transport  via proton symport
   H+ [extracellular space] + Potassium [extracellular space] -> H+ [cytosol] + Potassium [cytosol]
   Genes: WP_051277212.1

23. L lactate reversible transport via proton symport
   H+ [extracellular space] + L-Lactate [extracellular space] <-> H+ [cytosol] + L-Lactate [cytosol]
   Genes: CKV89_RS05335

24. L lysine reversible transport via proton symport
   H+ [extracellular space] + L-Lysine [extracellular space] -> H+ [cytosol] + L-Lysine [cytosol]
   Genes: CKV89_RS01415

25. Malate transport via proton symport (3 H)
   3 H+ [extracellular space] + L-Malate [extracellular space] -> 3 H+ [cytosol] + L-Malate [cytosol]
   Genes: CKV89_RS03575

26. D mannose transport in via proton symport
   H+ [extracellular space] + D-Mannose [extracellular space] -> H+ [cytosol] + D-Mannose [cytosol]
   Genes: CKV89_RS06920

27. Methanol diffusion
   Methanol [extracellular space] <-> Methanol [cytosol]

28. Nicotinic acid transport
   Nicotinate [extracellular space] -> Nicotinate [cytosol]

29. Sodium proton antiporter  HNA is 11
   Sodium [cytosol] + H+ [extracellular space] -> H+ [cytosol] + Sodium [extracellular space]
   Genes: mnhG or CKV89_RS07290 or WP_084441309.1

30. Ammonia reversible transport
   Ammonium [extracellular space] <-> Ammonium [cytosol]
   Genes: none (spontaneous)

31. NO transport (diffusion)
   Nitric oxide [extracellular space] <-> Nitric oxide [cytosol]

32. O2 transport  diffusion
   O2 [extracellular space] <-> O2 [cytosol]
   Genes: none (spontaneous)

33. L proline reversible transport via proton symport
   H+ [extracellular space] + L-Proline [extracellular space] <-> H+ [cytosol] + L-Proline [cytosol]
   Genes: putP

34. Na+/Proline-L symporter
   Sodium [extracellular space] + L-Proline [extracellular space] -> Sodium [cytosol] + L-Proline [cytosol]
   Genes: putP

35. Spermidine transport out via proton antiport
   Spermidine [cytosol] + H+ [extracellular space] -> H+ [cytosol] + Spermidine [extracellular space]
   Genes: CKV89_RS00465

36. Succintate transport via proton symport (3 H)
   3 H+ [extracellular space] + Succinate [extracellular space] -> 3 H+ [cytosol] + Succinate [cytosol]
   Genes: CKV89_RS03575

37. Succinate transport via proton symport
   H+ [extracellular space] + Succinate [extracellular space] <-> H+ [cytosol] + Succinate [cytosol]
   Genes: CKV89_RS08935

38. Urea transport via facilitate diffusion
   Urea [extracellular space] <-> Urea [cytosol]
   Genes: CKV89_RS01870

Genes: WP_034401494.1, CKV89_RS01520, CKV89_RS00030, CKV89_RS00225, CKV89_RS06945, WP_084440944.1, CKV89_RS03575, WP_084441448.1, CKV89_RS05335, CKV89_RS04830, CKV89_RS04485, CKV89_RS03435, WP_051277212.1, CKV89_RS01415, CKV89_RS06920, mnhG, CKV89_RS07290, WP_084441309.1, putP, CKV89_RS00465, CKV89_RS08935, CKV89_RS01870

Subsystem: Transport, extracellular